A KEGG organism pathway
Organism: Capnocytophaga ochracea (Prokaryotes > Bacteria > Bacteroidota > Capnocytophaga)
Derived from the reference map by orthology, which does not show that the pathway is active here.
Only part of this genome's gene assignments is listed here.

[Genes]
- Coch_1173: DNA-directed RNA polymerase, alpha subunit [K03040; EC 2.7.7.6]
- Coch_0426: DNA-directed RNA polymerase, beta subunit [K03043; EC 2.7.7.6]
- Coch_0433: DNA-directed RNA polymerase, beta' subunit [K03046; EC 2.7.7.6]

This pathway is RNA polymerase - Capnocytophaga ochracea.
KEGG pathway coc03020
Class: Genetic Information Processing > Transcription
